Organism: Qipengyuania soli. Proteins placed by automatic annotation (unreviewed entries).

Sub-pathway: FMN from riboflavin (ATP route)
Step 1 of 1: riboflavin kinase (EC 2.7.1.26); FAD synthase (EC 2.7.7.2). Genes: IRL76_12375 (A0A7S8IUQ1)
  riboflavin + ATP = FMN + ADP + H(+) [RHEA:14357]
  FMN + ATP + H(+) = FAD + diphosphate [RHEA:17237]

Pathway: FMN biosynthesis (cofactor biosynthesis) in Qipengyuania soli.
